Regulon: maker-scaffold01846-augustus-gene-0.45 targets
Species: Castanea mollissima
Database: PlantRegMap

Genes with the motif in their promoter (1269):
augustus_masked-scaffold00024-abinit-gene-1.15, augustus_masked-scaffold00065-abinit-gene-0.8, augustus_masked-scaffold00065-abinit-gene-0.9, augustus_masked-scaffold00081-abinit-gene-1.0, augustus_masked-scaffold00087-abinit-gene-0.8, augustus_masked-scaffold00105-abinit-gene-0.13, augustus_masked-scaffold00125-abinit-gene-1.4, augustus_masked-scaffold00280-abinit-gene-0.8, augustus_masked-scaffold00297-abinit-gene-0.15, augustus_masked-scaffold00352-abinit-gene-0.10, augustus_masked-scaffold00419-abinit-gene-1.1, augustus_masked-scaffold00436-abinit-gene-0.1, augustus_masked-scaffold00443-abinit-gene-0.4, augustus_masked-scaffold00474-abinit-gene-0.5, augustus_masked-scaffold00590-abinit-gene-0.5, augustus_masked-scaffold00633-abinit-gene-0.1, augustus_masked-scaffold00699-abinit-gene-0.18, augustus_masked-scaffold00703-abinit-gene-0.10, augustus_masked-scaffold00777-abinit-gene-0.3, augustus_masked-scaffold00793-abinit-gene-0.1, augustus_masked-scaffold00823-abinit-gene-0.6, augustus_masked-scaffold00841-abinit-gene-0.6, augustus_masked-scaffold00870-abinit-gene-0.1, augustus_masked-scaffold00890-abinit-gene-0.10, augustus_masked-scaffold00910-abinit-gene-0.9,
augustus_masked-scaffold00942-abinit-gene-0.1, augustus_masked-scaffold00944-abinit-gene-0.1, augustus_masked-scaffold00957-abinit-gene-0.0, augustus_masked-scaffold00974-abinit-gene-0.0, augustus_masked-scaffold01035-abinit-gene-0.4, augustus_masked-scaffold01165-abinit-gene-0.2, augustus_masked-scaffold01223-abinit-gene-0.6, augustus_masked-scaffold01264-abinit-gene-0.21, augustus_masked-scaffold01294-abinit-gene-0.9, augustus_masked-scaffold01385-abinit-gene-0.9, augustus_masked-scaffold01388-abinit-gene-0.3, augustus_masked-scaffold01466-abinit-gene-0.2, augustus_masked-scaffold01594-abinit-gene-0.6, augustus_masked-scaffold01671-abinit-gene-0.2, augustus_masked-scaffold01733-abinit-gene-0.4, augustus_masked-scaffold01748-abinit-gene-0.1, augustus_masked-scaffold01823-abinit-gene-0.0, augustus_masked-scaffold01872-abinit-gene-0.1, augustus_masked-scaffold01872-abinit-gene-0.8, augustus_masked-scaffold01872-abinit-gene-0.9, augustus_masked-scaffold01898-abinit-gene-0.7, augustus_masked-scaffold01982-abinit-gene-0.1, augustus_masked-scaffold01993-abinit-gene-0.2, augustus_masked-scaffold02019-abinit-gene-0.7, augustus_masked-scaffold02044-abinit-gene-0.8,
augustus_masked-scaffold02128-abinit-gene-0.0, augustus_masked-scaffold02141-abinit-gene-0.1, augustus_masked-scaffold02143-abinit-gene-0.9, augustus_masked-scaffold02147-abinit-gene-0.4, augustus_masked-scaffold02731-abinit-gene-0.2, augustus_masked-scaffold02864-abinit-gene-0.1, augustus_masked-scaffold03019-abinit-gene-0.1, augustus_masked-scaffold03038-abinit-gene-0.1, augustus_masked-scaffold03067-abinit-gene-0.11, augustus_masked-scaffold03128-abinit-gene-0.4, augustus_masked-scaffold03391-abinit-gene-0.5, augustus_masked-scaffold03517-abinit-gene-0.6, augustus_masked-scaffold03654-abinit-gene-0.0, augustus_masked-scaffold03700-abinit-gene-0.5, augustus_masked-scaffold03740-abinit-gene-0.1, augustus_masked-scaffold04008-abinit-gene-0.2, augustus_masked-scaffold04258-abinit-gene-0.6, augustus_masked-scaffold04274-abinit-gene-0.7, augustus_masked-scaffold04317-abinit-gene-0.1, augustus_masked-scaffold04368-abinit-gene-0.3, augustus_masked-scaffold04381-abinit-gene-0.4, augustus_masked-scaffold04447-abinit-gene-0.2, augustus_masked-scaffold04492-abinit-gene-0.5, augustus_masked-scaffold04667-abinit-gene-0.4, augustus_masked-scaffold04669-abinit-gene-0.8,
augustus_masked-scaffold04704-abinit-gene-0.5, augustus_masked-scaffold04740-abinit-gene-0.0, augustus_masked-scaffold04895-abinit-gene-0.1, augustus_masked-scaffold04990-abinit-gene-0.2, augustus_masked-scaffold05264-abinit-gene-0.1, augustus_masked-scaffold05300-abinit-gene-0.3, augustus_masked-scaffold05317-abinit-gene-0.0, augustus_masked-scaffold05607-abinit-gene-0.0, augustus_masked-scaffold05623-abinit-gene-0.1, augustus_masked-scaffold05732-abinit-gene-0.0, augustus_masked-scaffold05804-abinit-gene-0.1, augustus_masked-scaffold06107-abinit-gene-0.4, augustus_masked-scaffold06327-abinit-gene-0.1, augustus_masked-scaffold06500-abinit-gene-0.2, augustus_masked-scaffold07385-abinit-gene-0.0, augustus_masked-scaffold07842-abinit-gene-0.0, augustus_masked-scaffold07966-abinit-gene-0.1, augustus_masked-scaffold09027-abinit-gene-0.1, augustus_masked-scaffold10090-abinit-gene-0.0, augustus_masked-scaffold10647-abinit-gene-0.0, augustus_masked-scaffold11509-abinit-gene-0.1, augustus_masked-scaffold11573-abinit-gene-0.1, augustus_masked-scaffold11802-abinit-gene-0.1, augustus_masked-scaffold11839-abinit-gene-0.0, augustus_masked-scaffold13091-abinit-gene-0.2,
augustus_masked-scaffold13777-abinit-gene-0.0, augustus_masked-scaffold14259-abinit-gene-0.1, augustus_masked-scaffold15532-abinit-gene-0.1, augustus_masked-scaffold16051-abinit-gene-0.0, augustus_masked-scaffold17006-abinit-gene-0.3, augustus_masked-scaffold17696-abinit-gene-0.1, augustus_masked-scaffold17773-abinit-gene-0.1, augustus_masked-scaffold20349-abinit-gene-0.0, augustus_masked-scaffold20536-abinit-gene-0.0, augustus_masked-scaffold21557-abinit-gene-0.0, augustus_masked-scaffold21805-abinit-gene-0.0, augustus_masked-scaffold21915-abinit-gene-0.0, augustus_masked-scaffold23500-abinit-gene-0.0, augustus_masked-scaffold25246-abinit-gene-0.0, augustus_masked-scaffold26023-abinit-gene-0.0, augustus_masked-scaffold26458-abinit-gene-0.0, augustus_masked-scaffold28110-abinit-gene-0.0, g1038, g10489, g10525, g1053, g10533, g10657, g10742, g10782,
g10817, g10982, g11036, g11186, g11429, g11443, g11471, g11592, g11677, g1177, g11789, g11801, g11803, g11911, g11928, g11976, g11995, g12074, g12097, g12306, g12466, g12504, g12756, g12933, g1300,
g13037, g13045, g13052, g13152, g13176, g13353, g13400, g13418, g13480, g13539, g13858, g13890, g13955, g14017, g14043, g14140, g14166, g14254, g14304, g1438, g14393, g14678, g14758, g14788, g14922,
g1508, g15107, g15121, g15159, g15228, g15235, g15421, g15428, g15445, g15502, g15627, g15644, g15714, g15720, g15945, g16, g1600, g16002, g1601, g16255, g16395, g16409, g16420, g16726, g16859,
g16871, g1688, g16956, g16966, g17037, g17046, g17084, g17195, g17247, g17252, g17314, g17322, g174, g17426, g17613, g17657, g17746, g17758, g17860, g1788, g17896, g17920, g17962, g17982, g18019,
g18108, g18124, g18220, g18292, g18294, g18309, g18502, g18735, g18890, g18891, g18954, g19367, g1937, g1945, g19536, g19899, g20024, g20042, g20135, g20158, g20199, g20340, g20412, g20432, g20472,
g2053, g2054, g20542, g20643, g20736, g20779, g20923, g20967, g21006, g21013, g21014, g21199, g21233, g21358, g21631, g21644, g21777, g21805, g21810, g21818, g21820, g21864, g21907, g22, g22067,
g22099, g2215, g2218, g22194, g22240, g22243, g22313, g22380, g22423, g22732, g22899, g22905, g22955, g22984, g23084, g2316, g2321, g23285, g23324, g23339, g2336, g23373, g23385, g2347, g23480,
g23516, g23678, g23763, g2377, g23784, g23964, g2402, g24056, g2408, g24097, g24170, g24230, g24427, g24451, g24572, g24720, g24881, g25017, g25052, g25130, g25294, g25313, g2552, g25740, g25741,
g25857, g2586, g2587, g26066, g26276, g26380, g26471, g26477, g26647, g2669, g26703, g26745, g26771, g26795, g26806, g26921, g26956, g27057, g27104, g27213, g27258, g27301, g27439, g27441, g27522,
g2757, g2765, g27700, g27770, g27772, g27773, g27838, g27925, g27947, g28011, g28072, g28137, g28184, g28379, g28439, g28441, g28479, g28531, g28537, g28574, g28648, g28655, g28690, g28956, g29049,
g29185, g29283, g29343, g2937, g29402, g29407, g29513, g2964, g29780, g29821, g30056, g30181, g30353, g30372, g30396, g30561, g30606, g3077, g30829, g30852, g30859, g3089, g30995, g31059, g31085,
g31086, g31206, g31293, g31306, g31388, g31444, g31564, g31599, g31686, g31730, g3178, g31897, g31980, g32003, g32021, g32030, g32214, g3233, g32428, g32473, g32740, g32741, g32764, g32847, g32848,
g32969, g32992, g33026, g33040, g33192, g33313, g33326, g33384, g33573, g33704, g33751, g33825, g33984, g34066, g34167, g34307, g34542, g34543, g3470, g34787, g34869, g34904, g34906, g35089, g35122,
g35314, g35316, g35332, g35371, g35420, g35570, g35629, g35684, g35687, g3577, g35844, g35879, g35951, g36033, g36038, g36055, g36128, g36142, g36158, g36179, g3623, g36237, g3629, g36333, g3634,
g36366, g3646, g36481, g36489, g36582, g366, g36631, g36768, g36848, g36919, g37007, g37025, g37117, g37199, g37229, g37258, g37378, g37456, g37563, g37596, g37685, g37695, g37724, g37725, g37755,
g37814, g37857, g37934, g37961, g38054, g38209, g38232, g38440, g38474, g38592, g3861, g38641, g38643, g38678, g38679, g38683, g38856, g39046, g39055, g39086, g39161, g39189, g39210, g39211, g39221,
g39255, g39277, g39288, g39321, g39372, g39478, g39560, g39677, g3974, g39879, g39951, g39972, g39982, g40088, g40144, g40167, g40218, g40383, g40487, g40501, g40505, g40520, g40521, g40616, g40715,
g40809, g40851, g40916, g40972, g41135, g41155, g41175, g41238, g41299, g41387, g41479, g415, g41702, g41934, g42112, g42233, g42373, g42414, g42460, g42504, g42590, g42614, g43026, g43078, g43114,
g4313, g4316, g43301, g43451, g43562, g43649, g43898, g44180, g44195, g4421, g44215, g443, g44316, g44354, g44355, g44522, g44715, g44737, g44981, g44986, g4515, g45157, g45180, g45186, g45279,
g45379, g45481, g45722, g45723, g45889, g4592, g4603, g46316, g46400, g46465, g46509, g46533, g466, g46650, g4681, g46891, g4695, g47037, g47054, g47096, g47198, g47229, g47245, g47251, g47269,
g47317, g47445, g47464, g47516, g47728, g47757, g47791, g47810, g48102, g48120, g48453, g48459, g4854, g48567, g4857, g48634, g48737, g4880, g48803, g48842, g48907, g49041, g49310, g49353, g49405,
g49610, g49780, g49845, g49867, g50098, g50102, g50286, g50309, g50314, g50369, g50377, g50378, g50521, g50688, g50739, g50763, g50799, g50953, g50973, g51045, g51050, g51093, g511, g51176, g51338,
g5143, g5148, g51490, g51971, g5201, g52062, g52085, g5210, g5211, g52589, g52747, g52821, g52890, g52964, g53004, g53251, g53291, g5379, g53941, g53990, g54018, g54074, g54156, g5430, g54310,
g54385, g54539, g54738, g54831, g5488, g54980, g55001, g55095, g55117, g55125, g55234, g55259, g55303, g55511, g55570, g55740, g55755, g55936, g56052, g56079, g56088, g56160, g56225, g56309, g56418,
g56637, g56642, g5668, g56936, g56945, g57155, g57158, g57181, g57234, g57319, g57322, g57339, g5750, g57833, g57847, g58079, g58132, g58362, g58418, g5844, g58777, g58780, g58797, g58911, g58912,
g58917, g59025, g59063, g59096, g59209, g59229, g59296, g59424, g59425, g59430, g59599, g59617, g59879, g59897, g6014, g60196, g60267, g60395, g60485, g60558, g60631, g60894, g61007, g61119, g61168,
g61229, g61285, g6138, g61733, g61942, g61993, g62040, g62074, g62139, g62228, g6243, g626, g6262, g62638, g62845, g6287, g62930, g63069, g63088, g63134, g63156, g63632, g63649, g63777, g64011,
g64061, g64072, g64316, g64376, g64377, g64594, g64647, g64734, g64831, g64887, g64912, g64951, g65204, g65244, g65284, g65499, g65505, g65558, g65559, g65625, g6570, g65713, g65844, g65882, g66029,
g66096, g6613, g66136, g66469, g66474, g66569, g668, g66896, g66935, g67039, g67089, g67341, g67371, g67495, g67539, g67569, g67660, g67737, g67800, g68067, g6807, g68109, g68196, g68220, g68270,
g68299, g6830, g6837, g68387, g6842, g68541, g68593, g68609, g68627, g68782, g69042, g69111, g69121, g69281, g69292, g69376, g69458, g69560, g6957, g69588, g70085, g70164, g70204, g70205, g70342,
g70372, g70504, g70590, g70720, g70729, g70819, g70827, g71001, g71002, g71063, g71315, g71354, g71393, g715, g71519, g7158, g71602, g71603, g71702, g71982, g72200, g72205, g72360, g72464, g72476,
g72489, g7282, g72923, g72968, g732, g73289, g73394, g73403, g7368, g73792, g73810, g73948, g74043, g7422, g74374, g74429, g74648, g7468, g74933, g74968, g7532, g7551, g75550, g75642, g75683,
g76231, g76322, g76591, g7678, g7688, g77181, g77202, g77216, g77224, g77421, g77607, g77853, g78035, g7841, g78446, g7851, g7899, g79023, g79388, g8054, g8113, g8667, g8731, g8786, g9048,
g9067, g9309, g9325, g9326, g9406, g9479, g9532, g9569, g96, g9670, g9678, g9792, g9891, g9913, maker-scaffold00013-snap-gene-2.32, maker-scaffold00014-augustus-gene-2.30, maker-scaffold00014-snap-gene-1.48, maker-scaffold00016-snap-gene-1.31, maker-scaffold00024-snap-gene-1.60, maker-scaffold00033-snap-gene-1.43, maker-scaffold00069-augustus-gene-1.64, maker-scaffold00089-augustus-gene-1.40, maker-scaffold00099-augustus-gene-1.27, maker-scaffold00100-augustus-gene-0.33, maker-scaffold00101-augustus-gene-0.31,
maker-scaffold00101-augustus-gene-1.36, maker-scaffold00105-augustus-gene-0.37, maker-scaffold00125-snap-gene-1.30, maker-scaffold00136-snap-gene-1.34, maker-scaffold00143-augustus-gene-0.31, maker-scaffold00149-snap-gene-1.36, maker-scaffold00167-augustus-gene-0.45, maker-scaffold00181-augustus-gene-1.43, maker-scaffold00197-augustus-gene-0.26, maker-scaffold00237-augustus-gene-0.28, maker-scaffold00275-augustus-gene-0.35, maker-scaffold00277-snap-gene-0.24, maker-scaffold00337-augustus-gene-0.40, maker-scaffold00354-augustus-gene-0.38, maker-scaffold00361-augustus-gene-0.20, maker-scaffold00393-snap-gene-1.15, maker-scaffold00396-augustus-gene-0.30, maker-scaffold00431-snap-gene-1.23, maker-scaffold00433-snap-gene-1.14, maker-scaffold00436-augustus-gene-1.7, maker-scaffold00447-augustus-gene-1.10, maker-scaffold00471-augustus-gene-0.21, maker-scaffold00493-augustus-gene-0.27, maker-scaffold00553-snap-gene-0.47, maker-scaffold00598-augustus-gene-0.47,
maker-scaffold00604-augustus-gene-0.41, maker-scaffold00641-snap-gene-0.37, maker-scaffold00644-snap-gene-0.53, maker-scaffold00699-snap-gene-0.66, maker-scaffold00723-augustus-gene-0.43, maker-scaffold00745-augustus-gene-0.40, maker-scaffold00751-augustus-gene-0.32, maker-scaffold00790-augustus-gene-0.39, maker-scaffold00796-augustus-gene-0.43, maker-scaffold00803-augustus-gene-0.41, maker-scaffold00811-snap-gene-0.43, maker-scaffold00822-augustus-gene-0.46, maker-scaffold00835-snap-gene-0.41, maker-scaffold00849-augustus-gene-0.39, maker-scaffold00853-snap-gene-0.38, maker-scaffold00859-augustus-gene-0.54, maker-scaffold00887-snap-gene-0.41, maker-scaffold00888-snap-gene-0.56, maker-scaffold00902-snap-gene-0.52, maker-scaffold00938-augustus-gene-0.32, maker-scaffold00940-snap-gene-0.44, maker-scaffold00978-snap-gene-0.47, maker-scaffold00980-snap-gene-0.44, maker-scaffold00987-augustus-gene-0.34, maker-scaffold01045-augustus-gene-0.31,
maker-scaffold01056-augustus-gene-0.30, maker-scaffold01067-augustus-gene-0.41, maker-scaffold01081-snap-gene-0.47, maker-scaffold01097-snap-gene-0.42, maker-scaffold01112-snap-gene-0.32, maker-scaffold01172-snap-gene-0.42, maker-scaffold01191-snap-gene-0.53, maker-scaffold01192-snap-gene-0.22, maker-scaffold01224-augustus-gene-0.27, maker-scaffold01233-augustus-gene-0.27, maker-scaffold01250-augustus-gene-0.31, maker-scaffold01276-augustus-gene-0.33, maker-scaffold01295-augustus-gene-0.35, maker-scaffold01301-augustus-gene-0.25, maker-scaffold01361-snap-gene-0.31, maker-scaffold01403-augustus-gene-0.29, maker-scaffold01410-augustus-gene-0.39, maker-scaffold01411-snap-gene-0.52, maker-scaffold01440-snap-gene-0.32, maker-scaffold01452-augustus-gene-0.29, maker-scaffold01472-augustus-gene-0.40, maker-scaffold01480-augustus-gene-0.30, maker-scaffold01495-augustus-gene-0.34, maker-scaffold01496-augustus-gene-0.31, maker-scaffold01628-augustus-gene-0.26,
maker-scaffold01687-snap-gene-0.27, maker-scaffold01693-augustus-gene-0.30, maker-scaffold01725-augustus-gene-0.29, maker-scaffold01735-augustus-gene-0.32, maker-scaffold01756-augustus-gene-0.23, maker-scaffold01789-snap-gene-0.36, maker-scaffold01794-snap-gene-0.42, maker-scaffold01821-augustus-gene-0.18, maker-scaffold01833-augustus-gene-0.27, maker-scaffold01980-augustus-gene-0.32, maker-scaffold01980-augustus-gene-0.34, maker-scaffold02044-snap-gene-0.34, maker-scaffold02062-augustus-gene-0.29, maker-scaffold02071-snap-gene-0.36, maker-scaffold02075-snap-gene-0.26, maker-scaffold02135-augustus-gene-0.28, maker-scaffold02205-snap-gene-0.37, maker-scaffold02265-snap-gene-0.24, maker-scaffold02307-augustus-gene-0.28, maker-scaffold02474-augustus-gene-0.29, maker-scaffold02578-snap-gene-0.31, maker-scaffold02680-augustus-gene-0.35, maker-scaffold02739-snap-gene-0.22, maker-scaffold02741-augustus-gene-0.24, maker-scaffold02744-snap-gene-0.25,
maker-scaffold02812-snap-gene-0.36, maker-scaffold02826-snap-gene-0.26, maker-scaffold02838-snap-gene-0.17, maker-scaffold02863-snap-gene-0.18, maker-scaffold02864-snap-gene-0.24, maker-scaffold02907-augustus-gene-0.28, maker-scaffold02907-snap-gene-0.35, maker-scaffold02918-snap-gene-0.41, maker-scaffold02934-augustus-gene-0.38, maker-scaffold02979-augustus-gene-0.29, maker-scaffold03046-snap-gene-0.16, maker-scaffold03073-augustus-gene-0.17, maker-scaffold03124-augustus-gene-0.14, maker-scaffold03184-snap-gene-0.22, maker-scaffold03214-snap-gene-0.21, maker-scaffold03228-snap-gene-0.26, maker-scaffold03327-snap-gene-0.28, maker-scaffold03350-augustus-gene-0.21, maker-scaffold03350-snap-gene-0.23, maker-scaffold03501-snap-gene-0.14, maker-scaffold03528-augustus-gene-0.14, maker-scaffold03532-snap-gene-0.19, maker-scaffold03540-augustus-gene-0.15, maker-scaffold03641-augustus-gene-0.10, maker-scaffold03778-snap-gene-0.22,
maker-scaffold03897-snap-gene-0.19, maker-scaffold04058-augustus-gene-0.21, maker-scaffold04268-augustus-gene-0.16, maker-scaffold04296-snap-gene-0.20, maker-scaffold04324-snap-gene-0.13, maker-scaffold04619-augustus-gene-0.25, maker-scaffold04633-snap-gene-0.25, maker-scaffold04635-augustus-gene-0.16, maker-scaffold04635-snap-gene-0.20, maker-scaffold04656-augustus-gene-0.20, maker-scaffold04782-snap-gene-0.24, maker-scaffold04815-augustus-gene-0.12, maker-scaffold04902-snap-gene-0.18, maker-scaffold04935-snap-gene-0.19, maker-scaffold04941-augustus-gene-0.14, maker-scaffold05057-augustus-gene-0.12, maker-scaffold05075-augustus-gene-0.13, maker-scaffold05146-augustus-gene-0.12, maker-scaffold05153-snap-gene-0.12, maker-scaffold05166-augustus-gene-0.16, maker-scaffold05339-snap-gene-0.12, maker-scaffold05412-augustus-gene-0.22, maker-scaffold05464-augustus-gene-0.18, maker-scaffold05524-augustus-gene-0.20, maker-scaffold05526-augustus-gene-0.18,
maker-scaffold05568-snap-gene-0.12, maker-scaffold05570-augustus-gene-0.17, maker-scaffold05653-augustus-gene-0.21, maker-scaffold05682-augustus-gene-0.12, maker-scaffold05703-augustus-gene-0.7, maker-scaffold05713-augustus-gene-0.13, maker-scaffold05730-snap-gene-0.20, maker-scaffold05746-augustus-gene-0.10, maker-scaffold05865-augustus-gene-0.9, maker-scaffold05913-augustus-gene-0.14, maker-scaffold05975-augustus-gene-0.13, maker-scaffold06160-augustus-gene-0.16, maker-scaffold06186-snap-gene-0.18, maker-scaffold06339-augustus-gene-0.9, maker-scaffold06429-augustus-gene-0.18, maker-scaffold06469-augustus-gene-0.10, maker-scaffold06580-augustus-gene-0.13, maker-scaffold06596-snap-gene-0.17, maker-scaffold06692-snap-gene-0.18, maker-scaffold06721-augustus-gene-0.10, maker-scaffold06850-augustus-gene-0.4, maker-scaffold06959-augustus-gene-0.11, maker-scaffold06979-snap-gene-0.16, maker-scaffold07017-snap-gene-0.4, maker-scaffold07079-augustus-gene-0.26,
maker-scaffold07209-snap-gene-0.11, maker-scaffold07603-augustus-gene-0.9, maker-scaffold07621-snap-gene-0.8, maker-scaffold07650-augustus-gene-0.11, maker-scaffold07661-snap-gene-0.17, maker-scaffold07672-augustus-gene-0.7, maker-scaffold07833-augustus-gene-0.11, maker-scaffold07852-snap-gene-0.7, maker-scaffold08127-snap-gene-0.8, maker-scaffold08186-snap-gene-0.11, maker-scaffold08205-augustus-gene-0.12, maker-scaffold08423-snap-gene-0.14, maker-scaffold08437-augustus-gene-0.10, maker-scaffold08494-snap-gene-0.7, maker-scaffold08588-augustus-gene-0.18, maker-scaffold08682-snap-gene-0.8, maker-scaffold08790-snap-gene-0.15, maker-scaffold08793-snap-gene-0.11, maker-scaffold08797-augustus-gene-0.7, maker-scaffold08916-augustus-gene-0.5, maker-scaffold09076-augustus-gene-0.10, maker-scaffold09228-snap-gene-0.10, maker-scaffold09268-augustus-gene-0.3, maker-scaffold09493-snap-gene-0.7, maker-scaffold09923-augustus-gene-0.1,
maker-scaffold09939-snap-gene-0.12, maker-scaffold10316-augustus-gene-0.2, maker-scaffold10448-augustus-gene-0.6, maker-scaffold10873-augustus-gene-0.16, maker-scaffold11049-snap-gene-0.7, maker-scaffold11132-augustus-gene-0.9, maker-scaffold11423-snap-gene-0.14, maker-scaffold11570-augustus-gene-0.6, maker-scaffold11605-snap-gene-0.13, maker-scaffold11676-snap-gene-0.6, maker-scaffold11722-augustus-gene-0.7, maker-scaffold11740-snap-gene-0.8, maker-scaffold11840-snap-gene-0.12, maker-scaffold11928-augustus-gene-0.6, maker-scaffold12338-augustus-gene-0.10, maker-scaffold12718-augustus-gene-0.5, maker-scaffold13091-snap-gene-0.5, maker-scaffold13205-snap-gene-0.4, maker-scaffold13563-snap-gene-0.5, maker-scaffold13651-augustus-gene-0.6, maker-scaffold13651-snap-gene-0.9, maker-scaffold13735-snap-gene-0.7, maker-scaffold13924-snap-gene-0.8, maker-scaffold14101-augustus-gene-0.2, maker-scaffold14184-snap-gene-0.3,
maker-scaffold15146-snap-gene-0.10, maker-scaffold15548-snap-gene-0.7, maker-scaffold15608-snap-gene-0.8, maker-scaffold15976-augustus-gene-0.4, maker-scaffold16570-snap-gene-0.7, maker-scaffold16796-augustus-gene-0.2, maker-scaffold17371-snap-gene-0.5, maker-scaffold18117-snap-gene-0.8, maker-scaffold18474-augustus-gene-0.2, maker-scaffold18627-augustus-gene-0.2, maker-scaffold19712-snap-gene-0.4, maker-scaffold20057-augustus-gene-0.6, maker-scaffold20314-augustus-gene-0.4, maker-scaffold20750-snap-gene-0.4, maker-scaffold21675-augustus-gene-0.2, maker-scaffold23371-augustus-gene-0.5, maker-scaffold23682-snap-gene-0.3, maker-scaffold23849-snap-gene-0.3, maker-scaffold24754-augustus-gene-0.1, maker-scaffold24755-augustus-gene-0.4, maker-scaffold25692-snap-gene-0.7, maker-scaffold27161-augustus-gene-0.3, maker-scaffold27234-augustus-gene-0.2, maker-scaffold30966-snap-gene-0.3, maker-scaffold33578-snap-gene-0.2,
maker-scaffold36080-augustus-gene-0.2, maker-scaffold36503-snap-gene-0.4, maker-scaffold37392-augustus-gene-0.2, maker-scaffold38903-augustus-gene-0.2, snap_masked-scaffold00218-abinit-gene-1.20, snap_masked-scaffold00291-abinit-gene-0.29, snap_masked-scaffold00333-abinit-gene-0.14, snap_masked-scaffold00526-abinit-gene-0.24, snap_masked-scaffold00843-abinit-gene-0.34, snap_masked-scaffold01244-abinit-gene-0.25, snap_masked-scaffold01414-abinit-gene-0.22, snap_masked-scaffold01898-abinit-gene-0.15, snap_masked-scaffold02226-abinit-gene-0.14, snap_masked-scaffold02737-abinit-gene-0.14, snap_masked-scaffold02816-abinit-gene-0.11, snap_masked-scaffold02969-abinit-gene-0.10, snap_masked-scaffold03113-abinit-gene-0.7, snap_masked-scaffold03208-abinit-gene-0.12, snap_masked-scaffold03384-abinit-gene-0.15, snap_masked-scaffold03571-abinit-gene-0.7, snap_masked-scaffold03668-abinit-gene-0.8, snap_masked-scaffold04368-abinit-gene-0.10, snap_masked-scaffold04530-abinit-gene-0.8, snap_masked-scaffold05053-abinit-gene-0.7, snap_masked-scaffold05109-abinit-gene-0.7,
snap_masked-scaffold05266-abinit-gene-0.18, snap_masked-scaffold06224-abinit-gene-0.11, snap_masked-scaffold06349-abinit-gene-0.10, snap_masked-scaffold07215-abinit-gene-0.3, snap_masked-scaffold08420-abinit-gene-0.11, snap_masked-scaffold08793-abinit-gene-0.8, snap_masked-scaffold09249-abinit-gene-0.11, snap_masked-scaffold09319-abinit-gene-0.6, snap_masked-scaffold10379-abinit-gene-0.3, snap_masked-scaffold11330-abinit-gene-0.3, snap_masked-scaffold12483-abinit-gene-0.3, snap_masked-scaffold12797-abinit-gene-0.8, snap_masked-scaffold15412-abinit-gene-0.1, snap_masked-scaffold15584-abinit-gene-0.2, snap_masked-scaffold16633-abinit-gene-0.7, snap_masked-scaffold16751-abinit-gene-0.5, snap_masked-scaffold20403-abinit-gene-0.2, snap_masked-scaffold21064-abinit-gene-0.0, snap_masked-scaffold34113-abinit-gene-0.1
